Organism: Thermoanaerobacterium saccharolyticum JW/SL-YS485. Proteins placed by automatic annotation (unreviewed entries).

Sub-pathway: L-serine from 3-phospho-D-glycerate
Step 1 of 3: phosphoglycerate dehydrogenase (EC 1.1.1.95); 2-oxoglutarate reductase (EC 1.1.1.399). Genes: Tsac_0370 (I3VSA5)
  (2R)-3-phosphoglycerate + NAD(+) = 3-phosphooxypyruvate + NADH + H(+) [RHEA:12641]
  (R)-2-hydroxyglutarate + NAD(+) = 2-oxoglutarate + NADH + H(+) [RHEA:49612]

Pathway: L-serine biosynthesis (amino-acid biosynthesis) in Thermoanaerobacterium saccharolyticum JW/SL-YS485.
